Histidine metabolism in Veillonella sp 3 1 44
Subsystem of AGORA2 Veillonella sp 3 1 44, a genome-scale metabolic model of Veillonella sp 3 1 44, version 2.01. It holds 12 reactions and 12 genes.

- ATP + 5-Phospho-alpha-D-ribose 1-diphosphate => Diphosphate + 1-(5-Phosphoribosyl)-ATP in the cytosol. ATP phosphoribosyltransferase (EC 2.4.2.17), encoded by 457416.3.1344_2_1.peg or 457416.3.1344_2_1.peg.
- H2O + 1-(5-Phosphoribosyl)-ATP => H+ + Diphosphate + 1-(5-Phosphoribosyl)-AMP in the cytosol. phosphoribosyl-ATP pyrophosphatase (EC 3.6.1.31), encoded by 457416.3.1350_4.peg.
- H2O + 1-(5-Phosphoribosyl)-AMP => 1-(5-Phosphoribosyl)-5-[(5-phosphoribosylamino)methylideneamino]imidazole-4-carboxamide in the cytosol. phosphoribosyl-AMP cyclohydrolase (EC 3.5.4.19), encoded by 457416.3.1349_5.peg.
- 1-(5-Phosphoribosyl)-5-[(5-phosphoribosylamino)methylideneamino]imidazole-4-carboxamide <=> 5-[(5-phospho-1-deoxyribulos-1-ylamino)methylideneamino]-1-(5-phosphoribosyl)imidazole-4-carboxamide in the cytosol. 1-(5-phosphoribosyl)-5-[(5-phosphoribosylamino)methylideneamino)imidazole-4-carboxamide isomerase (EC 5.3.1.16), encoded by 457416.3.1347_6.peg.
- L-glutamine + 5-[(5-phospho-1-deoxyribulos-1-ylamino)methylideneamino]-1-(5-phosphoribosyl)imidazole-4-carboxamide => 5-Amino-1-(5-Phospho-D-ribosyl)imidazole-4-carboxamide + D-erythro-1-(Imidazol-4-yl)glycerol 3-phosphate + L-glutamate + H+ in the cytosol. Imidazole-glycerol-3-phosphate synthase (EC 2.4.2.-), encoded by 457416.3.1352_7.peg.
- D-erythro-1-(Imidazol-4-yl)glycerol 3-phosphate => H2O + 3-(Imidazol-4-yl)-2-oxopropyl phosphate in the cytosol. imidazoleglycerol-phosphate dehydratase (EC 4.2.1.19), encoded by 457416.3.1346_8.peg.
- 2-Oxoglutarate + L-Histidinol phosphate <=> L-glutamate + 3-(Imidazol-4-yl)-2-oxopropyl phosphate in the cytosol. Histidinol-phosphate aminotransferase (EC 2.6.1.9), encoded by 457416.3.1351_9.peg.
- H2O + L-Histidinol phosphate => L-Histidinol + phosphate in the cytosol. histidinol-phosphatase (EC 3.1.3.15), encoded by 457416.3.1343_11.peg or 457416.3.151.peg.
- H2O + L-Histidinol + 2 NAD+ => 3 H+ + L-histidine + 2 NADH in the cytosol. histidinol dehydrogenase (EC 1.1.1.23), encoded by 457416.3.1345_15.peg.
- L-Histidinol + NAD+ <=> H+ + L-Histidinal + NADH in the cytosol. L-histidinol:NAD+ oxidoreductase, encoded by 457416.3.peg.1345.
- H2O + L-Histidinal + NAD+ => 2 H+ + L-histidine + NADH in the cytosol. L-histidinal:NAD+ oxidoreductase, encoded by 457416.3.peg.1345.
- H2O + Indole-3-acetamide => indole-3-acetate + Ammonium in the cytosol. iad[c] amidohydrolase (EC 3.5.1.4), encoded by 457416.3.peg.1655.

Genes: 457416.3.1344_2_1.peg, 457416.3.1345_15.peg, 457416.3.peg.1345, 457416.3.1343_11.peg, 457416.3.151.peg, 457416.3.1351_9.peg, 457416.3.1352_7.peg, 457416.3.1346_8.peg, 457416.3.peg.1655, 457416.3.1349_5.peg, 457416.3.1350_4.peg, 457416.3.1347_6.peg